# Glycolysis / Gluconeogenesis - Methanolobus mangrovi
KEGG pathway mmav00010
Organism: Methanolobus mangrovi (Prokaryotes > Archaea > Methanobacteriota > Methanolobus)
The steps and any description are KEGG's general ones. This genome's genes are matched to them by orthology.
Class: Metabolism > Carbohydrate metabolism

Glycolysis is the process of converting glucose into pyruvate and generating small amounts of ATP (energy) and NADH (reducing power). It is a central pathway that produces important precursor metabolites: six-carbon compounds of glucose-6P and fructose-6P and three-carbon compounds of glycerone-P, glyceraldehyde-3P, glycerate-3P, phosphoenolpyruvate, and pyruvate. Acetyl-CoA, another important precursor metabolite, is produced by oxidative decarboxylation of pyruvate. When the enzyme genes of this pathway are examined in completely sequenced genomes, the reaction steps of three-carbon compounds from glycerone-P to pyruvate form a conserved core module, which is found in almost all organisms and which sometimes contains operon structures in bacterial genomes. Gluconeogenesis is a synthesis pathway of glucose from noncarbohydrate precursors. It is essentially a reversal of glycolysis with minor variations of alternative paths.

[Glycolysis (Embden-Meyerhof pathway), glucose => pyruvate (module M00001, complete in this genome)]
(1) alpha-D-Glucose => alpha-D-Glucose 6-phosphate. alpha-D-Glucose + ADP <=> alpha-D-Glucose 6-phosphate + AMP (R09085, EC 2.7.1.147). Catalysed by ADP-dependent phosphofructokinase/glucokinase: RE476_07455, pfkC (RE476_07460).
(2) alpha-D-Glucose 6-phosphate <=> D-Fructose 6-phosphate (R13199, EC 5.3.1.9). Catalysed by glucose-6-phosphate isomerase, archaeal: RE476_11810.
(3) D-Fructose 6-phosphate => D-Fructose 1,6-bisphosphate. ADP + D-Fructose 6-phosphate <=> AMP + D-Fructose 1,6-bisphosphate (R05805, EC 2.7.1.146). Catalysed by ADP-dependent phosphofructokinase/glucokinase: RE476_07455, pfkC.
(4) D-Fructose 1,6-bisphosphate <=> Glycerone phosphate + D-Glyceraldehyde 3-phosphate (R01068, EC 4.1.2.13). Catalysed by fructose-bisphosphate aldolase / 6-deoxy-5-ketofructose 1-phosphate synthase: RE476_07655; fructose-bisphosphate aldolase / 2-amino-3,7-dideoxy-D-threo-hept-6-ulosonate synthase: RE476_08610, RE476_08705.
(5) Glycerone phosphate <=> D-Glyceraldehyde 3-phosphate. D-Glyceraldehyde 3-phosphate <=> Glycerone phosphate (R01015, EC 5.3.1.1). Catalysed by triosephosphate isomerase (TIM): tpiA (RE476_08645).
(6) D-Glyceraldehyde 3-phosphate <=> 3-Phospho-D-glyceroyl phosphate. D-Glyceraldehyde 3-phosphate + Orthophosphate + NAD+ <=> 3-Phospho-D-glyceroyl phosphate + NADH + H+ (R01061, EC 1.2.1.59). Catalysed by glyceraldehyde-3-phosphate dehydrogenase (NAD(P)+) (phosphorylating): RE476_02090. Alternatively: D-Glyceraldehyde 3-phosphate + Orthophosphate + NADP+ <=> 3-Phospho-D-glyceroyl phosphate + NADPH + H+ (R01063, EC 1.2.1.59). Catalysed by glyceraldehyde-3-phosphate dehydrogenase (NAD(P)+) (phosphorylating): RE476_02090.
(7) 3-Phospho-D-glyceroyl phosphate <=> 3-Phospho-D-glycerate. ATP + 3-Phospho-D-glycerate <=> ADP + 3-Phospho-D-glyceroyl phosphate (R01512, EC 2.7.2.3). Catalysed by phosphoglycerate kinase: RE476_07540.
(8) 3-Phospho-D-glycerate <=> 2-Phospho-D-glycerate. 2-Phospho-D-glycerate <=> 3-Phospho-D-glycerate (R01518, EC 5.4.2.11, 5.4.2.12). Catalysed by 2,3-bisphosphoglycerate-dependent phosphoglycerate mutase: RE476_03245; 2,3-bisphosphoglycerate-independent phosphoglycerate mutase: gpmI (RE476_09365); 2,3-bisphosphoglycerate-independent phosphoglycerate mutase: RE476_11895.
(9) 2-Phospho-D-glycerate <=> Phosphoenolpyruvate. 2-Phospho-D-glycerate <=> Phosphoenolpyruvate + H2O (R00658, EC 4.2.1.11). Catalysed by enolase 1/2/3: eno (RE476_07940).
(10) Phosphoenolpyruvate => Pyruvate. ATP + Pyruvate <=> ADP + Phosphoenolpyruvate (R00200, EC 2.7.1.40). Catalysed by pyruvate kinase: pyk (RE476_07010).

[Further reactions]
D-Fructose 1,6-bisphosphate => D-Fructose 6-phosphate. D-Fructose 1,6-bisphosphate + H2O <=> D-Fructose 6-phosphate + Orthophosphate (R00762, EC 3.1.3.11). Catalysed by fructose-1,6-bisphosphatase II: glpX (RE476_07585).
Pyruvate <=> Acetyl-CoA. 2 Reduced ferredoxin + Acetyl-CoA + CO2 + 2 H+ <=> 2 Oxidized ferredoxin + Pyruvate + CoA (R01196, EC 1.2.7.1, 1.2.7.11). Catalysed by pyruvate ferredoxin oxidoreductase alpha subunit: RE476_09275, porA (RE476_10250); pyruvate ferredoxin oxidoreductase beta subunit: RE476_09270, porB (RE476_10245); pyruvate ferredoxin oxidoreductase delta subunit: porD (RE476_10255); pyruvate ferredoxin oxidoreductase gamma subunit: RE476_09280, RE476_10260; 2-oxoglutarate/2-oxoacid ferredoxin oxidoreductase subunit alpha: RE476_01355; 2-oxoglutarate/2-oxoacid ferredoxin oxidoreductase subunit beta: RE476_01360.
beta-D-Glucose <=> beta-D-Glucose 6-phosphate. beta-D-Glucose + ADP <=> beta-D-Glucose 6-phosphate + AMP (R09086, EC 2.7.1.147). Catalysed by ADP-dependent phosphofructokinase/glucokinase: RE476_07455, pfkC.
alpha-D-Glucose 6-phosphate <=> beta-D-Glucose 6-phosphate (R02739, EC 5.3.1.9). Catalysed by glucose-6-phosphate isomerase, archaeal: RE476_11810.
alpha-D-Glucose 6-phosphate <=> beta-D-Fructose 6-phosphate (R02740, EC 5.3.1.9). Catalysed by glucose-6-phosphate isomerase, archaeal: RE476_11810.
Pyruvate <=> Phosphoenolpyruvate. ATP + Pyruvate + H2O <=> AMP + Phosphoenolpyruvate + Orthophosphate (R00199, EC 2.7.9.2). Catalysed by pyruvate, water dikinase: ppsA (RE476_04275).
Pyruvate <=> Phosphoenolpyruvate. ATP + Pyruvate + Orthophosphate <=> AMP + Phosphoenolpyruvate + Diphosphate (R00206, EC 2.7.9.1). Catalysed by pyruvate, orthophosphate dikinase: ppdK (RE476_06080).
Acetyl-CoA => Acetate. ATP + Acetate + CoA <=> ADP + Acetyl-CoA + Orthophosphate (R00229, EC 6.2.1.13). Catalysed by acetate---CoA ligase (ADP-forming) subunit alpha: RE476_09265; acetate---CoA ligase (ADP-forming) subunit beta: RE476_09260; acetate---CoA ligase (ADP-forming): RE476_07560.
Acetate => Acetyl-CoA. ATP + Acetate + CoA <=> AMP + Diphosphate + Acetyl-CoA (R00235, EC 6.2.1.1). Catalysed by acetyl-CoA synthetase: RE476_03220, acs (RE476_07550), RE476_09255, acs (RE476_10700).
Acetaldehyde <=> Acetate. Acetaldehyde + NAD+ + H2O <=> Acetate + NADH + H+ (R00710, EC 1.2.1.3). Catalysed by aldehyde dehydrogenase (NAD+): RE476_04190.
Ethanol <=> Acetaldehyde. Ethanol + NADP+ <=> Acetaldehyde + NADPH + H+ (R00746, EC 1.1.1.2). Catalysed by alcohol dehydrogenase (NADP+): RE476_05905.
D-Glucose 1-phosphate <=> alpha-D-Glucose 6-phosphate (R00959, EC 5.4.2.2). Catalysed by phosphomannomutase / phosphoglucomutase: glmM (RE476_12570).

[Compounds on the reference map, across all species]
Pyruvate; Acetyl-CoA; D-Glucose; Acetate; Oxaloacetate; Thiamin diphosphate; Phosphoenolpyruvate; Acetaldehyde; D-Fructose 6-phosphate; D-Glucose 1-phosphate; Glycerone phosphate; D-Glyceraldehyde 3-phosphate; (S)-Lactate; 3-Phospho-D-glycerate; beta-D-Glucose; 3-Phospho-D-glyceroyl phosphate; alpha-D-Glucose; D-Fructose 1,6-bisphosphate; Ethanol; 2-Phospho-D-glycerate; alpha-D-Glucose 6-phosphate; 2,3-Bisphospho-D-glycerate; beta-D-Glucose 6-phosphate; Salicin; 2-(alpha-Hydroxyethyl)thiamine diphosphate; Arbutin; Arbutin 6-phosphate; Salicin 6-phosphate; Enzyme N6-(lipoyl)lysine; Enzyme N6-(dihydrolipoyl)lysine; [Dihydrolipoyllysine-residue acetyltransferase] S-acetyldihydrolipoyllysine

[Modules complete in this genome]
Glycolysis, core module involving three-carbon compounds (M00002)
Glycolysis (Embden-Meyerhof pathway), glucose => pyruvate (M00001)
Pyruvate oxidation, pyruvate => acetyl-CoA (M00307)

[Related pathways]
Citrate cycle (TCA cycle); Pentose phosphate pathway; Starch and sucrose metabolism; Pyruvate metabolism; Propanoate metabolism; Carbon fixation by Calvin cycle
